One subsystem of EMBL GEMs Methylobacterium phyllostachyos BL47, a genome-scale metabolic model of Methylobacterium phyllostachyos BL47: 36 reactions and 22 genes.
The model file names no subsystems; reactions are grouped by the subsystem or pathway that their identifiers have in BiGG, VMH, KEGG or MetaCyc, so a group may be only a fragment of its pathway.

1. Acetaldehyde reversible transport
   Acetaldehyde [extracellular space] ⇌ Acetaldehyde [cytosol]
   Genes: none (spontaneous)

2. 2 oxoglutarate reversible transport via symport
   2-Oxoglutarate [extracellular space] + H+ [extracellular space] ⇌ 2-Oxoglutarate [cytosol] + H+ [cytosol]
   Genes: WP_091715866.1

3. L arganine reversible transport via proton symport
   L-Arginine [extracellular space] + H+ [extracellular space] → L-Arginine [cytosol] + H+ [cytosol]
   Genes: WP_091718676.1

4. Aspartate transport via proton symport (2 H)
   L-Aspartate [extracellular space] + 2 H+ [extracellular space] → L-Aspartate [cytosol] + 2 H+ [cytosol]
   Genes: WP_091715543.1

5. Butyrate transport via proton symport, reversible
   Butyrate (n-C4:0) [extracellular space] + H+ [extracellular space] ⇌ Butyrate (n-C4:0) [cytosol] + H+ [cytosol]

6. Benzoate transport (diffusion)
   Benzoate [extracellular space] ⇌ Benzoate [cytosol]
   Genes: none (spontaneous)

7. Citrate reversible transport via symport
   Citrate [extracellular space] + H+ [extracellular space] → Citrate [cytosol] + H+ [cytosol]
   Genes: WP_091714946.1

8. CO2 transporter via diffusion
   CO2 [extracellular space] ⇌ CO2 [cytosol]
   Genes: none (spontaneous)

9. Deoxyadenosine transport in via proton symport
   Deoxyadenosine [extracellular space] + H+ [extracellular space] → Deoxyadenosine [cytosol] + H+ [cytosol]
   Genes: WP_091712470.1

10. Deoxycytidine transport in via proton symport
   Deoxycytidine [extracellular space] + H+ [extracellular space] → Deoxycytidine [cytosol] + H+ [cytosol]
   Genes: WP_091712470.1

11. D lactate transport via proton symport
   H+ [extracellular space] + D-Lactate [extracellular space] ⇌ H+ [cytosol] + D-Lactate [cytosol]
   Genes: WP_091713296.1

12. Deoxyuridine transport in via proton symport
   Deoxyuridine [extracellular space] + H+ [extracellular space] → Deoxyuridine [cytosol] + H+ [cytosol]
   Genes: WP_091712470.1

13. Fumarate transport via proton symport (2 H)
   Fumarate [extracellular space] + 2 H+ [extracellular space] → Fumarate [cytosol] + 2 H+ [cytosol]
   Genes: WP_091715543.1

14. D-glucose transport in via proton symport
   D-Glucose [extracellular space] + H+ [extracellular space] → D-Glucose [cytosol] + H+ [cytosol]
   Genes: WP_091717895.1

15. Glyceraldehyde facilitated diffusion
   D-Glyceraldehyde [extracellular space] ⇌ D-Glyceraldehyde [cytosol]
   Genes: WP_091715629.1

16. Glycolate transport via proton symport, reversible
   Glycolate [extracellular space] + H+ [extracellular space] ⇌ Glycolate [cytosol] + H+ [cytosol]
   Genes: WP_091713296.1

17. Glycerol transport via channel
   Glycerol [cytosol] ⇌ Glycerol [extracellular space]
   Genes: WP_091715629.1

18. H2O transport via diffusion
   H2O [extracellular space] ⇌ H2O [cytosol]
   Genes: WP_091713707.1 (can also be spontaneous)

19. H2St
   Hydrogen sulfide [extracellular space] ⇌ Hydrogen sulfide [cytosol]
   Genes: none (spontaneous)

20. Potassium reversible transport  via proton symport
   H+ [extracellular space] + Potassium [extracellular space] → H+ [cytosol] + Potassium [cytosol]
   Genes: WP_091719233.1

21. L lactate reversible transport via proton symport
   H+ [extracellular space] + L-Lactate [extracellular space] ⇌ H+ [cytosol] + L-Lactate [cytosol]
   Genes: WP_091713296.1 or WP_091716922.1

22. Malate transport via proton symport (2 H)
   2 H+ [extracellular space] + L-Malate [extracellular space] → 2 H+ [cytosol] + L-Malate [cytosol]
   Genes: WP_091715543.1

23. Sodium proton antiporter  HNA is 11
   Sodium [cytosol] + H+ [extracellular space] → H+ [cytosol] + Sodium [extracellular space]
   Genes: WP_091712581.1 or WP_091713231.1 or WP_091719084.1

24. Ammonia reversible transport
   Ammonium [extracellular space] ⇌ Ammonium [cytosol]
   Genes: WP_091718769.1 (can also be spontaneous)

25. NO transport (diffusion)
   Nitric oxide [extracellular space] ⇌ Nitric oxide [cytosol]

26. O2 transport  diffusion
   O2 [extracellular space] ⇌ O2 [cytosol]
   Genes: none (spontaneous)

27. Phosphate reversible transport via symport
   H+ [extracellular space] + Phosphate [extracellular space] ⇌ H+ [cytosol] + Phosphate [cytosol]
   Genes: WP_091719817.1 or WP_091721225.1

28. L proline reversible transport via proton symport
   H+ [extracellular space] + L-Proline [extracellular space] ⇌ H+ [cytosol] + L-Proline [cytosol]
   Genes: WP_091718211.1 or WP_091723017.1

29. Putrescine/ornithine antiporter
   Ornithine [cytosol] + Putrescine [extracellular space] ⇌ Putrescine [cytosol] + Ornithine [extracellular space]
   Genes: WP_091718395.1

30. Pyruvate transport in via proton symport
   H+ [extracellular space] + Pyruvate [extracellular space] ⇌ H+ [cytosol] + Pyruvate [cytosol]
   Genes: WP_091716922.1

31. Spermidine transport out via proton antiport
   Spermidine [cytosol] + H+ [extracellular space] → H+ [cytosol] + Spermidine [extracellular space]
   Genes: WP_091717254.1

32. Succinate transport via proton symport (2 H)
   2 H+ [extracellular space] + Succinate [extracellular space] → 2 H+ [cytosol] + Succinate [cytosol]
   Genes: WP_091715543.1

33. Succinate transport via proton symport
   H+ [extracellular space] + Succinate [extracellular space] ⇌ H+ [cytosol] + Succinate [cytosol]
   Genes: WP_091715543.1

34. Urea transport via facilitate diffusion
   Urea [extracellular space] ⇌ Urea [cytosol]
   Genes: WP_091715629.1

35. Uridine transport in via proton symport
   H+ [extracellular space] + Uridine [extracellular space] → H+ [cytosol] + Uridine [cytosol]
   Genes: WP_091712470.1

36. Xanthine reversible transport
   Xanthine [extracellular space] ⇌ Xanthine [cytosol]
   Genes: WP_091718455.1

Subsystem: Transport, extracellular